Organism: Bos taurus

Inferred computationally, by protein orthology, from the curated human pathway; names of forms and residue numbers follow that pathway's proteins.

Steps (the source gives no order):

1. cGMP is degraded by PDEs
Reaction: cGMP → GMP
Takes place in: cytosol
Catalyst: cGMP phosphodiesterases, 3',5'-cyclic-GMP phosphodiesterase activity (EC 3.1.4.35)
Where:
  cGMP = 3',5'-cyclic GMP(1-)
  GMP = guanosine 5'-monophosphate(2-)
  cGMP phosphodiesterases = any of Phosphodiesterases, cyclic GMP-selective, Phosphodiesterases, dual (cAMP, cGMP) activity
  Phosphodiesterases, cyclic GMP-selective = any of PDE5A, A0A3Q1N569
  Phosphodiesterases, dual (cAMP, cGMP) activity = any of PDE1A, PDE1B, PDE2A, PDE10A, PDE11A
References, PMID: 8557689, 17307970

2. PKG1 phosphorylates IRAG:IP3R1 inhibiting IP3-stimulated Ca2+ release
Reaction: IRAG:ITPR1 → Phosphorylated IRAG:IP3 receptor type 1
Takes place in: platelet dense tubular network membrane
Catalyst: cGKs [cytosol], cGMP-dependent protein kinase activity (EC 2.7.11.12)
Where:
  IRAG:ITPR1 = complex of ITPR1, IRAG1
  Phosphorylated IRAG:IP3 receptor type 1 = complex of ITPR1, phospho-IRAG1
  phospho-IRAG1: with O-phospho-L-serine at 676, O-phospho-L-serine at 689
  cGKs = any of PRKG1, PRKG2
References, PMID: 16990611

Members (11): A0A3Q1N569, IRAG1, ITPR1, PDE10A, PDE11A, PDE1A, PDE1B, PDE2A, PDE5A, PRKG1, PRKG2

Pathway: cGMP effects
Reactome R-BTA-418457

Parent pathway: Nitric oxide stimulates guanylate cyclase

References, PMID: 9722588, 2154470, 10318772, 11522789, 10605732, 2545495, 7913615, 12526795, 14597579